DNA damage response > base excision repair (BER) > apurinic/apyrimidinic (AP) endonuclease activities > AP-endonuclease (ARP)
Triticum turgidum, MapMan bin assignment (PLAZA 5.0)

Identifier: 14.5.10.3
Parent bin: DNA damage response > base excision repair (BER) > apurinic/apyrimidinic (AP) endonuclease activities

Genes assigned to this bin (4):
TRITD3Av1G204800, TRITD3Av1G204810, TRITD3Bv1G185440, TRITD3Bv1G185470
